Pathway: Porphyrin metabolism - Corynebacterium casei
KEGG pathway ccg00860
Organism: Corynebacterium casei (Prokaryotes > Bacteria > Actinomycetota > Corynebacterium)
Derived from the reference map by orthology, which does not show that the pathway is active here.
Class: Metabolism > Metabolism of cofactors and vitamins

Porphyrins are a group of chemical compounds with the backbone ring structure consisting of four linked pyrrole units. Metal complexes of porphyrins, as well as those of corrinoids with the one-carbon shorter ring structure, play important biological roles. They include iron-containing heme, magnesium-containing chlorophyll, nickel-containing coenzyme F430 and cobalt-containing cobamide (such as vitamin B12 coenzyme) as shown in this map.

## Heme biosynthesis, bacteria, glutamyl-tRNA => coproporphyrin III => heme (module M00926, complete in this genome)
1. L-Glutamyl-tRNA(Glu) => (S)-4-Amino-5-oxopentanoate. L-Glutamyl-tRNA(Glu) + NADPH + H+ <=> (S)-4-Amino-5-oxopentanoate + tRNA(Glu) + NADP+ (R04109, EC 1.2.1.70). Catalysed by glutamyl-tRNA reductase: hemA (CCASEI_02315).
2. (S)-4-Amino-5-oxopentanoate => 5-Aminolevulinate. 5-Aminolevulinate <=> (S)-4-Amino-5-oxopentanoate (R02272, EC 5.4.3.8). Catalysed by glutamate-1-semialdehyde 2,1-aminomutase: CCASEI_02370.
3. 5-Aminolevulinate => Porphobilinogen. 2 5-Aminolevulinate <=> Porphobilinogen + 2 H2O (R00036, EC 4.2.1.24). Catalysed by porphobilinogen synthase: CCASEI_02330.
4. Porphobilinogen => Hydroxymethylbilane. 4 Porphobilinogen + H2O <=> Hydroxymethylbilane + 4 Ammonia (R00084, EC 2.5.1.61). Catalysed by hydroxymethylbilane synthase: hemC (CCASEI_02320).
5. Hydroxymethylbilane => Uroporphyrinogen III. Hydroxymethylbilane <=> Uroporphyrinogen III + H2O (R03165, EC 4.2.1.75). Catalysed by uroporphyrinogen III methyltransferase / synthase: CCASEI_02325.
6. Uroporphyrinogen III => Coproporphyrinogen III. Uroporphyrinogen III <=> Coproporphyrinogen III + 4 CO2 (R03197, EC 4.1.1.37). Catalysed by uroporphyrinogen decarboxylase: hemE (CCASEI_02345).
7. Coproporphyrinogen III => Coproporphyrin III. Coproporphyrinogen III + 3 Oxygen <=> Coproporphyrin III + 3 Hydrogen peroxide (R04178, EC 1.3.3.15). Catalysed by protoporphyrinogen/coproporphyrinogen III oxidase: CCASEI_02350, CCASEI_09250.
8. Coproporphyrin III => Fe-coproporphyrin III. Fe-coproporphyrin III + 2 H+ <=> Coproporphyrin III + Fe2+ (R11329, EC 4.99.1.9). Catalysed by protoporphyrin/coproporphyrin ferrochelatase: hemH (CCASEI_07325).
9. Fe-coproporphyrin III => Heme. Fe-coproporphyrin III + 2 Hydrogen peroxide <=> Heme + 2 CO2 + 4 H2O (R11522, EC 1.3.98.5). Catalysed by hydrogen peroxide-dependent heme synthase: CCASEI_06660.

## Heme biosynthesis, plants and bacteria, glutamate => heme (module M00121, partly present)
1. L-Glutamate => L-Glutamyl-tRNA(Glu). tRNA(Glu) + L-Glutamate + ATP <=> L-Glutamyl-tRNA(Glu) + Diphosphate + AMP (R05578, EC 6.1.1.17). Catalysed by glutamyl-tRNA synthetase: CCASEI_01745, gltX (CCASEI_08275).
2. L-Glutamyl-tRNA(Glu) => (S)-4-Amino-5-oxopentanoate. Reaction R04109 (hemA), as in step 1 of module M00926.
3. (S)-4-Amino-5-oxopentanoate => 5-Aminolevulinate. Reaction R02272 (CCASEI_02370), as in step 2 of module M00926.
4. 5-Aminolevulinate => Porphobilinogen. Reaction R00036 (CCASEI_02330), as in step 3 of module M00926.
5. Porphobilinogen => Hydroxymethylbilane. Reaction R00084 (hemC), as in step 4 of module M00926.
6. Hydroxymethylbilane => Uroporphyrinogen III. Reaction R03165 (CCASEI_02325), as in step 5 of module M00926.
7. Uroporphyrinogen III => Coproporphyrinogen III. Reaction R03197 (hemE), as in step 6 of module M00926.
8. Coproporphyrinogen III => Protoporphyrinogen IX. Reaction R03220 or R06895. No gene is listed for this step.
9. Protoporphyrinogen IX => Protoporphyrin. Protoporphyrinogen IX + 3 Oxygen <=> Protoporphyrin + 3 Hydrogen peroxide (R03222, EC 1.3.3.4). Catalysed by protoporphyrinogen/coproporphyrinogen III oxidase: CCASEI_02350, CCASEI_09250.
10. Protoporphyrin => Heme. Protoporphyrin + Fe2+ <=> Heme + 2 H+ (R00310, EC 4.98.1.1). Catalysed by protoporphyrin/coproporphyrin ferrochelatase: hemH.

## Further reactions
  Uroporphyrinogen III => Precorrin 2. 2 S-Adenosyl-L-methionine + Uroporphyrinogen III <=> 2 S-Adenosyl-L-homocysteine + Precorrin 2 (R03194, EC 2.1.1.107). Catalysed by uroporphyrin-III C-methyltransferase: CCASEI_10790; uroporphyrinogen III methyltransferase / synthase: CCASEI_02325.
  Precorrin 3A => Precorrin 3B. Precorrin 3A + Oxygen + NADH + H+ <=> Precorrin 3B + NAD+ + H2O (R05217, EC 1.14.13.83). Catalysed by precorrin-3B synthase: CCASEI_07170.
  Dimethylbenzimidazole => N1-(5-Phospho-alpha-D-ribosyl)-5,6-dimethylbenzimidazole. Nicotinate D-ribonucleotide + Dimethylbenzimidazole <=> Nicotinate + N1-(5-Phospho-alpha-D-ribosyl)-5,6-dimethylbenzimidazole + H+ (R04148, EC 2.4.2.21). Catalysed by nicotinate-nucleotide--dimethylbenzimidazole phosphoribosyltransferase: CCASEI_05340.
  N1-(5-Phospho-alpha-D-ribosyl)-5,6-dimethylbenzimidazole => alpha-Ribazole. N1-(5-Phospho-alpha-D-ribosyl)-5,6-dimethylbenzimidazole + H2O <=> alpha-Ribazole + Orthophosphate (R04594, EC 3.1.3.73). Catalysed by ribonuclease H / adenosylcobalamin/alpha-ribazole phosphatase: CCASEI_05170.
  Uroporphyrinogen I => Coproporphyrinogen I. Uroporphyrinogen I <=> Coproporphyrinogen I + 4 CO2 (R04972, EC 4.1.1.37). Catalysed by uroporphyrinogen decarboxylase: hemE.
  Protoporphyrin => Magnesium protoporphyrin. ATP + Protoporphyrin + Magnesium cation + H2O <=> ADP + Orthophosphate + Magnesium protoporphyrin + 2 H+ (R03877, EC 6.6.1.1). Catalysed by magnesium chelatase subunit I: CCASEI_09285.
  Heme => Heme O. Heme + H2O + trans,trans-Farnesyl diphosphate <=> Heme O + Diphosphate (R07411, EC 2.5.1.141). Catalysed by heme o synthase: CCASEI_07460.
  Heme O => Heme A. Heme O + H2O + 2 Acceptor <=> Heme A + 2 Reduced acceptor (R07412, EC 1.17.99.9). Catalysed by heme a synthase: CCASEI_07450.
  Heme => Biliverdin + Fe2+. Heme + 6 Reduced ferredoxin + 3 Oxygen + 6 H+ <=> Biliverdin + Fe2+ + CO + 6 Oxidized ferredoxin + 3 H2O (R11579, EC 1.14.15.20). Catalysed by heme oxygenase (biliverdin-producing, ferredoxin): CCASEI_01005.

## Compounds on the reference map, across all species
L-Glutamate; Heme; Glycine; L-Threonine; Cobamide coenzyme; 5-Aminolevulinate; Bilirubin; Biliverdin; Cytochrome c; Cob(II)alamin; Siroheme; Cob(I)alamin; Porphobilinogen; Aquacob(III)alamin; Hydroxymethylbilane; Uroporphyrinogen III; Protoporphyrinogen IX; Hemoglobin; Chlorophyllide; Protoporphyrin; Precorrin 2; Uroporphyrin III; 4,5-Dioxopentanoate; Cyanocobalamin; Protochlorophyllide; L-Glutamyl-tRNA(Glu); Transferrin[Fe(II)]2; Dimethylbenzimidazole; Transferrin[Fe(III)]2; (R)-1-Aminopropan-2-ol; Coproporphyrinogen III; Aminoimidazole ribotide; Magnesium protoporphyrin; (S)-4-Amino-5-oxopentanoate; D-1-Aminopropan-2-ol O-phosphate; Magnesium protoporphyrin monomethyl ester; N1-(5-Phospho-alpha-D-ribosyl)-5,6-dimethylbenzimidazole; Chlorophyll a; Chlorophyll b; Uroporphyrinogen I; Uroporphyrin I; Coproporphyrinogen I; Coproporphyrin I; Coproporphyrin III; Precorrin 3A; Cobyrinate; Cobinamide; alpha-Ribazole; Coenzyme F430; Sirohydrochlorin; Apoferritin; Apotransferrin; Oxyhemoglobin; Myoglobin; Cytochrome a; Catalase; Peroxidase; (3Z)-Phycocyanobilin; Bilirubin beta-diglucuronide; L-Urobilinogen; I-Urobilinogen; D-Urobilinogen; L-Urobilin; Urobilin; D-Urobilin; Pheophytin a; Bacteriopheophytin; (3Z)-Phycoerythrobilin; (3Z)-Phytochromobilin; Precorrin 6Y; Precorrin 6X; Hydrogenobyrinate; Precorrin 3B; Precorrin 4; Precorrin 8X; Precorrin 5; Hydrogenobyrinate a,c diamide; Cob(II)yrinate a,c diamide; Cob(I)yrinate a,c diamide; Adenosyl cobyrinate a,c diamide; Adenosyl cobyrinate hexaamide; Adenosyl cobinamide; Adenosyl cobinamide phosphate; Adenosine-GDP-cobinamide; Bacteriochlorophyll a; Bacteriochlorophyll b; Cobalt-sirohydrochlorin; Cobalt-precorrin 4; Cobalt-precorrin 6; Cobalt-dihydro-precorrin 6; Cobalt-precorrin 8; 15,16-Dihydrobiliverdin; 13(1)-Hydroxy-magnesium-protoporphyrin IX 13-monomethyl ester; 13(1)-Oxo-magnesium-protoporphyrin IX 13-monomethyl ester; Divinylprotochlorophyllide; Divinyl chlorophyllide a; Divinylchlorophyll a; Zn-Bacteriochlorophyll a; L-Threonine O-3-phosphate; Fe2+; Fe3+; Heme A; Heme O; Cobalt-precorrin 5A; Cobalt-precorrin 5B; Cobalt-precorrin 7; 7(1)-Hydroxychlorophyllide a; Chlorophyllide b; Cobalt-factor III; Pheophorbide a; Red chlorophyll catabolite; Pyropheophorbide a; Primary fluorescent chlorophyll catabolite; 7(1)-Hydroxychlorophyll a; 3-Vinylbacteriochlorophyllide a; 3-Hydroxyethylbacteriochlorophyllide a; 3-Hydroxyethylchlorophyllide a; Bacteriochlorophyllide a; Bacteriochlorophyllide b; 8-Ethyl-12-methyl-3-vinylbacteriochlorophyllide d; Bacteriochlorophyllide d; Bacteriochlorophyllide c; Bacteriochlorophyll d; Bacteriochlorophyll c; Ferritin; 5-Oxo-delta-bilirubin; Geranylgeranyl bacteriochlorophyllide a; Fe-coproporphyrin III; 8,12-Diethyl-3-vinylbacteriochlorophyllide d; 12-Ethyl-8-propyl-3-vinylbacteriochlorophyllide d; 12-Ethyl-8-isobutyl-3-vinylbacteriochlorophyllide d; 8-Ethyl-12-methylbacteriochlorophyllide d; 8,12-Diethylbacteriochlorophyllide d; 12-Ethyl-8-propylbacteriochlorophyllide d; 12-Ethyl-8-isobutylbacteriochlorophyllide d; Geranylgeranyl bacteriochlorophyllide b; Nickel-sirohydrochlorin; Nickel-sirohydrochlorin a,c-diamide; 15,17(3)-Seco-F430-17(3)-acid; Bacteriochlorophyllide e; Biliverdin-IX-delta; Biliverdin-IX-beta; 5-Hydroxybenzimidazole; 12,18-Didecarboxysiroheme; Dihydro-heme d1; Heme d1; 5-Methoxybenzimidazole; 5-Methoxy-6-methylbenzimidazole

## Modules complete in this genome
  Heme biosynthesis, bacteria, glutamyl-tRNA => coproporphyrin III => heme (M00926)

## Related pathways
  Purine metabolism; Alanine, aspartate and glutamate metabolism; Glycine, serine and threonine metabolism; Riboflavin metabolism
